A KEGG organism pathway
Organism: Hymenobacter jejuensis (Prokaryotes > Bacteria > Bacteroidota > Hymenobacter)
Derived from the reference map by orthology, which does not show that the pathway is active here.

[Interactions and regulation (reference wiring, genes placed by orthology)]
- Lipopolysaccharide is linked to the complex of FHG12_03740 [wzt]/FHG12_04210 [wzt] + FHG12_04215 [wzm]/FHG12_03735 [wzm] (relation type not given).
- Lipoprotein is linked to the complex of FHG12_02305 [lolD] + FHG12_08525 [lolC_E_F]/FHG12_15420 [lolC_E_F] (relation type not given).
- Lipopolysaccharide is linked to the complex of lptB + FHG12_04430 [lptG] + FHG12_18860 [lptF] (relation type not given).
- Heme is linked to the complex of FHG12_05665 [ccmB] + FHG12_05660 [ccmC] (relation type not given).
- Betaine/Choline/L-Proline is linked to the complex of FHG12_19605 [opuA] + FHG12_19610 [opuC] (relation type not given).
- Phospholipid is linked to the complex of FHG12_13360 [mlaF]/FHG12_00390 [mlaF] + FHG12_13350 [mlaE]/FHG12_00385 [mlaE] + FHG12_13065 [mlaD]/FHG12_13365 [mlaD] (relation type not given).

[Genes]
- FHG12_19610: ABC transporter permease subunit [K05845]
- FHG12_19605: ABC transporter ATP-binding protein [K05847; EC 7.6.2.9]
- FHG12_13065: MCE family protein [K02067]
- FHG12_13365: MCE family protein [K02067]
- FHG12_13350: ABC transporter permease [K02066]
- FHG12_00385: ABC transporter permease [K02066]
- FHG12_13360: ATP-binding cassette domain-containing protein [K02065]
- FHG12_00390: ATP-binding cassette domain-containing protein [K02065]
- FHG12_04215: ABC transporter permease [K09690]
- FHG12_03735: ABC transporter permease [K09690]
- FHG12_03740: ABC transporter ATP-binding protein [K09691; EC 7.5.2.14]
- FHG12_04210: ABC transporter ATP-binding protein [K09691; EC 7.5.2.14]
- FHG12_08525: ABC transporter permease [K09808]
- FHG12_15420: ABC transporter permease [K09808]
- FHG12_02305: ABC transporter ATP-binding protein [K09810; EC 7.6.2.-]
- FHG12_05660: ABC transporter permease [K02195]
- FHG12_05665: ABC transporter permease [K02194]
- FHG12_18860: YjgP/YjgQ family permease [K07091]
- FHG12_04430: YjgP/YjgQ family permease [K11720]
- lptB (FHG12_08010): LPS export ABC transporter ATP-binding protein [K06861; EC 7.5.2.5]
- FHG12_14015: ABC transporter permease [K09811]
- FHG12_00270: ATP-binding cassette domain-containing protein [K09812]
- FHG12_05810: ABC transporter ATP-binding protein [K11085; EC 7.5.2.6]
- FHG12_07790: ABC transporter ATP-binding protein [K18889]
- FHG12_07820: ABC transporter ATP-binding protein [K18890]

The pathway described above: ABC transporters - Hymenobacter jejuensis
KEGG pathway hyj02010
Class: Environmental Information Processing > Membrane transport
